A KEGG organism pathway
Organism: Pseudomyxococcus flavus (Prokaryotes > Bacteria > Myxococcota > Pseudomyxococcus)
Genes are placed on KEGG's reference pathway by orthology. The organism may not use every step.
Only part of this genome's gene assignments is listed here.

Reactions
Enzyme N6-(dihydrolipoyl)lysine => Enzyme N6-(lipoyl)lysine. Enzyme N6-(dihydrolipoyl)lysine + NAD+ <=> Enzyme N6-(lipoyl)lysine + NADH + H+ (R07618, EC 1.8.1.4). Catalysed by dihydrolipoyl dehydrogenase: lpdA (VZL07_36550).
2-Methylbut-2-enoyl-CoA => (2S,3S)-3-Hydroxy-2-methylbutanoyl-CoA. (2S,3S)-3-Hydroxy-2-methylbutanoyl-CoA <=> 2-Methylbut-2-enoyl-CoA + H2O (R04204, EC 4.2.1.17). Catalysed by 3-hydroxyacyl-CoA dehydrogenase / enoyl-CoA hydratase / 3-hydroxybutyryl-CoA epimerase: VZL07_11705.
(2S,3S)-3-Hydroxy-2-methylbutanoyl-CoA <=> 2-Methylacetoacetyl-CoA. (2S,3S)-3-Hydroxy-2-methylbutanoyl-CoA + NAD+ <=> 2-Methylacetoacetyl-CoA + NADH + H+ (R04203, EC 1.1.1.35). Catalysed by 3-hydroxyacyl-CoA dehydrogenase / enoyl-CoA hydratase / 3-hydroxybutyryl-CoA epimerase: VZL07_11705.
Acetyl-CoA + Acetoacetyl-CoA => (S)-3-Hydroxy-3-methylglutaryl-CoA. (S)-3-Hydroxy-3-methylglutaryl-CoA + CoA <=> Acetyl-CoA + H2O + Acetoacetyl-CoA (R01978, EC 2.3.3.10). Catalysed by hydroxymethylglutaryl-CoA synthase: VZL07_36870.
2-Methylprop-2-enoyl-CoA => (S)-3-Hydroxyisobutyryl-CoA. 2-Methylprop-2-enoyl-CoA + H2O <=> (S)-3-Hydroxyisobutyryl-CoA (R04224, EC 4.2.1.17). Catalysed by 3-hydroxyacyl-CoA dehydrogenase / enoyl-CoA hydratase / 3-hydroxybutyryl-CoA epimerase: VZL07_11705.
3-Methylcrotonyl-CoA <=> 3-Hydroxyisovaleryl-CoA. 3-Hydroxyisovaleryl-CoA <=> 3-Methylcrotonyl-CoA + H2O (R04137, EC 4.2.1.17). Catalysed by 3-hydroxyacyl-CoA dehydrogenase / enoyl-CoA hydratase / 3-hydroxybutyryl-CoA epimerase: VZL07_11705.

The pathway described above: Valine, leucine and isoleucine degradation - Pseudomyxococcus flavus
KEGG pathway pfly00280
Class: Metabolism > Amino acid metabolism
